A KEGG organism pathway
Organism: Arvicola amphibius (Eurasian water vole) (Eukaryotes > Animals > Mammals > Rodents)
The steps and any description are KEGG's general ones. This genome's genes are matched to them by orthology.

[Interactions and regulation (reference wiring, genes placed by orthology)]
- Acetylcholine activates Chrm1 group (Chrm1, Chrm2, Chrm3, Chrm4, Chrm5).
- L-Adrenaline/L-Noradrenaline activates Adra1a group (Adra1a, Adra1b, Adra1d, Adra2a, Adra2b, Adra2c, Adrb1, Adrb2, Adrb3).
- Dopamine activates Drd1 group (Drd1, Drd2, Drd3, Drd4, Drd5).
- Ghrl activates Ghsr.
- Kiss1 activates Kiss1r.
- Pomc activates Mc2r/Mc3r/Mc4r.
- Prss2 group (Prss2, F2, Plg, Gzma, 119806814 [PRSS1_2_3], 119806815 [PRSS1_2_3], 119806817 [PRSS1_2_3], 119806819 [PRSS1_2_3], 119806820 [PRSS1_2_3], 119806822 [PRSS1_2_3], 119806823 [PRSS1_2_3], 119806826 [PRSS1_2_3], 119806827 [PRSS1_2_3], 119806828 [PRSS1_2_3], 119806832 [PRSS1_2_3], 119799825 [CTSG], 119809811 [GZMA]) activates F2r group (F2r, F2rl1, F2rl2, F2rl3).
- Uts2/Uts2b activates Uts2r.
- Avp activates Avpr1a/Avpr1b/Avpr2.
- Anandamide/2-Arachidonoylglycerol activates Cnr1/Cnr2.
- 2-Acetyl-1-alkyl-sn-glycero-3-phosphocholine activates Ptafr.
- Adm/Iapp/119801378 [CALC] activates Calcr/Calcrl.
- Crh group (Crh, Ucn, Ucn2, Ucn3) activates Crhr1/Crhr2.
- Calcitonin activates Calcr/Calcrl.
- Slurp1 group (Slurp1, Slurp2, Lypd6, Lypd6b, Lynx1) activates Chrna1 group (Chrna1, Chrna2, Chrna3, Chrna4, Chrna5, Chrna6, Chrna7, Chrna9, Chrna10, Chrnb1, Chrnb2, Chrnb3, Chrnb4, Chrnd, Chrne, Chrng).
- N-Acetylaspartylglutamate activates Grin1 group (Grin1, Grin2a, Grin2b, Grin2c, Grin2d, Grin3a, Grin3b).
- 4-Aminobutanoate activates Gabra5 group (Gabra5, Gabra3, Gabra6, Gabra1, Gabra4, Gabra2, Gabrb3, Gabrb2, Gabrb1, Gabrd, Gabre, Gabrg3, Gabrg2, Gabrg1, Gabrp, Gabrr3, Gabrr2, Gabrq, 119826569 [GABRR]).
- Acetylcholine activates Chrna1 group.
- Serotonin activates Htr1a group (Htr1a, Htr1b, Htr1d, Htr1f, Htr2a, Htr2c, Htr2b, Htr4, Htr5a, Htr6, Htr7, 119799552 [HTR5]).
- Histamine activates Hrh1/Hrh2/Hrh3.
- Nmu/Nms activates Nmur1/Nmur2.
- Npff/Npvf activates Npffr1/Npffr2.
- Prlh activates Prlhr.
- Pmch activates Mchr1.
- Gnrh1 activates Gnrhr.
- Trh activates Trhr/119801616 [TRHR].
- Gcg activates Gcgr.
- Gcg activates Glp1r/Glp2r.
- ATP/UTP/ADP activates P2rx1 group (P2rx1, P2rx2, P2rx3, P2rx4, P2rx5, P2rx7, P2rx6).
- L-Glutamate activates Gria1 group (Gria1, Gria2, Gria3, Gria4, Grik1, Grik2, Grik3, Grik4, Grik5, Grid1, Grid2, Grin1, Grin2a, Grin2b, Grin2c, Grin2d, Grin3a, Grin3b).
- L-Aspartate activates Gria1 group.
- L-Cysteate activates Gria1 group.
- L-Homocysteic acid activates Gria1 group.
- Apela activates Aplnr.
- Agt activates Agtr1/Agtr2/119817416 [AGTR1].
- Apln activates Aplnr.
- Npy/Pyy/Ppy activates Npy1r group (Npy1r, Npy2r, Npy4r2, Npy5r, Gpr83, 119814124 [NPY6R], 119804278 [GPR83]).
- Npb activates Npbwr1/Npbwr2.
- Nps activates Npsr1.
- Fshb/Cga activates Fshr.
- Lhb/Cga activates Lhcgr.
- Tshb/Cga activates Tshr.
- Gpha2/Gphb5 activates Tshr.
- Melatonin activates Mtnr1a/Mtnr1b/Gpr50.
- 1-Acyl-sn-glycerol 3-phosphate activates Lpar4 group (Lpar4, Lpar1, Lpar2, Lpar3, 119805945 [LPAR4]).
- Ghrh activates Ghrhr.
- Pth/Pth2 activates Pth1r/Pth2r.
- Adcyap1 activates Adcyap1r1.
- Glycine activates Glra1 group (Glra1, Glra2, Glra3, Glrb).
- beta-Alanine activates Glra1 group.
- Taurine activates Glra1 group.
- N-Arachidonyldopamine activates Trpv1.
- Nmb/Grp activates Nmbr/Grpr/Brs3.
- 119824630 [KNG]/119824681 [KNG]/119824900 [KNG] activates Bdkrb1/Bdkrb2.
- C3 activates C3ar1.
- Bombesin activates Nmbr/Grpr/Brs3.
- Nts activates Ntsr1/Ntsr2.
- Pomc/Pdyn activates Oprd1 group (Oprd1, Oprk1, Oprm1, Oprl1).
- Morphine activates Oprd1 group.
- Endomorphin-1/Endomorphin-2 activates Oprd1 group.
- Prostaglandin D2 activates Ptgdr.
- Prostaglandin E2 activates Ptger1 group (Ptger1, Ptger2, Ptger3, Ptger4).
- Sphingosine 1-phosphate/Sphinganine 1-phosphate activates S1pr1 group (S1pr1, S1pr3, S1pr2, S1pr4, S1pr5).
- Leukotriene B4 activates Ltb4r/Ltb4r2.
- Sct activates Sctr.
- Vip activates Vipr1.
- N-Oleoyldopamine activates Trpv1.
- Anandamide activates Trpv1.
- Porphyrin activates Tspo.
- Palmitoylethanolamide activates Trpv1.
- 119818482 [C5] activates C5ar1.
- Cck activates Cckar/Cckbr.
- Lipoxin A4 activates Fpr1/Fpr2.
- Oxt activates Oxtr.
- Sst/119816227 [CORT] activates Sstr1 group (Sstr1, Sstr2, Sstr3, Sstr4, Sstr5).
- Hcrt activates Hcrtr1/Hcrtr2.
- Prostaglandin F2alpha activates Ptgfr.
- Prostaglandin I2 activates Ptgir.
- Thromboxane A2 activates Tbxa2r.
- Agt activates Mas1.
- Rln3 group (Rln3, Insl3, Insl5, 119806054 [RLN1_2]) activates Rxfp1 group (Rxfp1, Rxfp2, Rxfp3, Rxfp4).
- L-Glutamate/L-Aspartate/L-Cysteate activates Grm1 group (Grm1, Grm2, Grm3, Grm4, Grm5, Grm6, Grm7, Grm8).
- 119811381 [GH] activates Ghr.
- Cortisol activates Nr3c1.
- Triiodothyronine/Thyroxine activates Thra/Thrb.
- Edn1/Edn2/Edn3 activates Ednra/Ednrb.
- Gal activates Galr1/Galr2/Galr3.
- Spx activates Galr1/Galr2/Galr3.
- Tac1/Tac4 activates Tacr1.
- Tac1 activates Tacr2.
- Tac3 activates Tacr3.
- Adenosine activates Adora1 group (Adora1, Adora2a, Adora2b, Adora3).
- ATP/UTP/ADP activates P2ry2 group (P2ry2, P2ry1, P2ry4, P2ry6, Lpar6, Lpar4, Gpr35, P2ry14, P2ry11, P2ry13, 119805945 [LPAR4]).
- Leukotriene C4/Leukotriene D4/Leukotriene E4 activates Cysltr1/Cysltr2.
- 4-Aminobutanoate activates Gabbr1/Gabbr2/Gpr156.
- Lep activates Lepr.
- 119817109 [PRL]/119817110 [PRL]/119817986 [PRL] activates Prlr.
- Progesterone activates Pgrmc1/Pgrmc2.
- Progesterone activates Paqr9.
- Progesterone activates Pgrmc1/Pgrmc2.

[Genes]
- 119806814: trypsin-4 isoform X1 [K01312; EC 3.4.21.4]
- 119806815: anionic trypsin-2-like isoform X1 [K01312; EC 3.4.21.4]
- 119806817: anionic trypsin-2-like isoform X1 [K01312; EC 3.4.21.4]
- 119806819: cationic trypsin-3 [K01312; EC 3.4.21.4]
- 119806820: anionic trypsin-2-like [K01312; EC 3.4.21.4]
- 119806822: anionic trypsin-2-like isoform X1 [K01312; EC 3.4.21.4]
- 119806823: anionic trypsin-2-like [K01312; EC 3.4.21.4]
- Prss2 (119806824): trypsin-2 [K01312; EC 3.4.21.4]
- 119806826: cationic trypsin-3-like [K01312; EC 3.4.21.4]
- 119806827: trypsin V-A-like [K01312; EC 3.4.21.4]
- 119806828: trypsin V-A-like [K01312; EC 3.4.21.4]
- 119806832: trypsin-4-like [K01312; EC 3.4.21.4]
- F2 (119814487): prothrombin isoform X1 [K01313; EC 3.4.21.5]
- Plg (119820791): plasminogen [K01315; EC 3.4.21.7]
- 119799825: cathepsin G-like [K01319; EC 3.4.21.20]
- Gzma (119809198): granzyme A [K01352; EC 3.4.21.78]
- 119809811: granzyme A-like [K01352; EC 3.4.21.78]
- 119824630: T-kininogen 2-like [K03898]
- 119824681: kininogen-1-like isoform X1 [K03898]
- 119824900: T-kininogen 2-like isoform X1 [K03898]
- F2r (119809677): proteinase-activated receptor 1 [K03914]
- Bdkrb1 (119818371): B1 bradykinin receptor [K03915]
- Bdkrb2 (119819935): B2 bradykinin receptor [K03916]
- C3 (119806181): complement C3 [K03990]
- 119818482: complement C5-like [K03994]
- C3ar1 (119806954): C3a anaphylatoxin chemotactic receptor [K04009]
- C5ar1 (119821147): C5a anaphylatoxin chemotactic receptor 1 isoform X1 [K04010]
- Chrm1 (119799823): muscarinic acetylcholine receptor M1 [K04129]
- Chrm2 (119808071): muscarinic acetylcholine receptor M2 [K04130]
- Chrm3 (119816034): muscarinic acetylcholine receptor M3 isoform X1 [K04131]
- Chrm4 (119815573): muscarinic acetylcholine receptor M4 [K04132]
- Chrm5 (119815576): LOW QUALITY PROTEIN: muscarinic acetylcholine receptor M5 [K04133]
- Adra1a (119800256): LOW QUALITY PROTEIN: alpha-1A adrenergic receptor [K04135]
- Adra1b (119811133): alpha-1B adrenergic receptor isoform X1 [K04136]
- Adra1d (119814901): alpha-1D adrenergic receptor [K04137]
- Adra2a (119821922): adrenergic receptor alpha-2A [K04138]
- Adra2b (119814574): adrenergic receptor alpha-2B [K04139]
- Adra2c (119803357): adrenergic receptor alpha-2C [K04140]
- Adrb1 (119804182): beta-1 adrenergic receptor [K04141]
- Adrb2 (119814920): beta-2 adrenergic receptor [K04142]
- Adrb3 (119813409): beta-3 adrenergic receptor [K04143]
- Drd1 (119818024): D(1A) dopamine receptor [K04144]
- Drd2 (119810116): dopamine receptor D2 [K04145]
- Drd3 (119825223): dopamine receptor D3 [K04146]
- Drd4 (119805682): dopamine receptor D4 [K04147]
- Hrh1 (119808005): histamine H1 receptor [K04149]
- Hrh2 (119817835): histamine H2 receptor isoform X1 [K04150]
- Hrh3 (119815592): histamine receptor H3 [K04151]
- Htr1a (119809207): 5-hydroxytryptamine receptor 1 [K04153]
- Htr1b (119810712): 5-hydroxytryptamine receptor 1 [K04153]
- Htr1d (119817181): 5-hydroxytryptamine receptor 1 [K04153]
- Htr1f (119825568): 5-hydroxytryptamine receptor 1 [K04153]
- Htr2a (119800490): 5-hydroxytryptamine receptor 2A [K04157]
- Htr2c (119805370): 5-hydroxytryptamine receptor 2C [K04157]
- Htr2b (119820513): LOW QUALITY PROTEIN: 5-hydroxytryptamine receptor 2B [K04157]
- Htr4 (119815369): 5-hydroxytryptamine receptor 4 [K04160]
- 119799552: 5-hydroxytryptamine receptor 5 [K04161]
- Htr5a (119808396): 5-hydroxytryptamine receptor 5A [K04161]
- Htr6 (119816086): 5-hydroxytryptamine receptor 6 [K04162]
- Htr7 (119827818): 5-hydroxytryptamine receptor 7 [K04163]
- 119817416: angiotensin II receptor type 1 [K04166]
- Agtr1 (119826658): type-1 angiotensin II receptor [K04166]
- Agtr2 (119805556): angiotensin II receptor type 2 [K04167]
- Nmbr (119821675): neuromedin B receptor [K04168]
- Grpr (119805460): gastrin-releasing peptide receptor [K04169]
- Brs3 (119805501): bombesin receptor subtype-3 [K04170]
- Fpr1 (119820871): formyl peptide receptor 1 [K04172]
- Fpr2 (119820872): formyl peptide receptor-like [K04173]
- Aplnr (119819995): apelin receptor [K04174]
- Cckar (119801999): cholecystokinin receptor type A [K04194]
- Cckbr (119824372): gastrin/cholecystokinin type B receptor isoform X1 [K04195]
- Ednra (119801904): endothelin-1 receptor [K04197]
- Ednrb (119800039): endothelin receptor type B [K04198]
- Mc2r (119813994): adrenocorticotropic hormone receptor [K04200]
- Mc3r (119815777): melanocortin 3 receptor [K04201]
- Mc4r (119814810): melanocortin 4 receptor [K04202]
- Npy1r (119812783): neuropeptide Y receptor type 1 [K04204]
- Npy2r (119826788): neuropeptide Y receptor type 2 [K04205]
- Npy4r2 (119827010): neuropeptide Y receptor type 4 [K04206]
- Npy5r (119811064): neuropeptide Y receptor type 5 [K04207]
- 119814124: neuropeptide Y receptor type 6 [K04208]
- 119804278: G protein-coupled receptor 83 [K04210]
- Gpr83 (119810840): G protein-coupled receptor 83 [K04210]
- Ntsr1 (119814023): neurotensin receptor type 1 [K04211]
- Ntsr2 (119808446): neurotensin receptor 2 [K04212]
- Oprd1 (119817728): delta-type opioid receptor [K04213]
- Oprk1 (119826405): kappa-type opioid receptor [K04214]
- Oprm1 (119820651): mu-type opioid receptor [K04215]
- Oprl1 (119814678): nociceptin receptor [K04216]
- Sstr1 (119819965): somatostatin receptor 1 [K04217]
- Sstr2 (119811953): somatostatin receptor 2 [K04218]
- Sstr3 (119824000): somatostatin receptor 3 [K04219]
- Sstr4 (119815713): somatostatin receptor 4 [K04220]
- Sstr5 (119813305): somatostatin receptor 5 [K04221]
- Tacr1 (119808176): substance-P receptor [K04222]
- Tacr2 (119823430): substance-K receptor [K04223]
- Tacr3 (119801367): neuromedin-K receptor [K04224]
- Avpr1a (119803492): vasopressin V1a receptor [K04226]
- Avpr1b (119827544): vasopressin V1b receptor [K04227]
- Avpr2 (119805513): arginine vasopressin receptor 2 [K04228]
- Oxtr (119808366): oxytocin receptor [K04229]
- Galr1 (119815896): galanin receptor 1 [K04230]
- Galr2 (119813680): galanin receptor 2 [K04231]
- Galr3 (119822910): galanin receptor 3 [K04232]
- F2rl1 (119810357): coagulation factor II (thrombin) receptor-like 1 [K04234]
- F2rl2 (119808772): coagulation factor II (thrombin) receptor-like 2 [K04235]
- F2rl3 (119811068): coagulation factor II (thrombin) receptor-like 3 [K04236]
- Hcrtr1 (119817689): hypocretin (orexin) receptor 1 [K04238]
- Hcrtr2 (119810591): hypocretin (orexin) receptor 2 [K04239]
- Npffr1 (119823773): neuropeptide FF receptor 1 [K04240]
- Uts2r (119811126): urotensin 2 receptor [K04241]
- Fshr (119807959): follicle-stimulating hormone receptor isoform X1 [K04247]
- Lhcgr (119808150): lutropin-choriogonadotropic hormone receptor [K04248]
- Tshr (119819368): thyrotropin receptor [K04249]
- Ptger1 (119801837): prostaglandin E2 receptor EP1 subtype [K04258]
- Ptger2 (119800205): prostaglandin E receptor 2 [K04259]
- Ptger3 (119801494): prostaglandin E2 receptor EP3 subtype [K04260]
- Ptger4 (119809953): prostaglandin E2 receptor EP4 subtype isoform X1 [K04261]
- Ptgfr (119800588): prostaglandin F2-alpha receptor [K04262]
- Ptgir (119820818): prostacyclin receptor [K04263]
- Tbxa2r (119823837): thromboxane A2 receptor [K04264]
- Adora1 (119828152): adenosine receptor A1 [K04265]
- Adora2a (119823149): adenosine receptor A2a [K04266]
- Adora2b (119812821): adenosine receptor A2b [K04267]
- Adora3 (119800755): adenosine receptor A3 [K04268]
- P2ry2 (119808062): P2Y purinoceptor 2 [K04269]
- P2ry1 (119826367): P2Y purinoceptor 1 [K04270]
- P2ry4 (119805120): P2Y purinoceptor 4 [K04271]
- P2ry6 (119816653): P2Y purinoceptor 6 [K04272]
- Lpar6 (119800095): lysophosphatidic acid receptor 6 [K04273]
- Lpar4 (119805467): lysophosphatidic acid receptor 4 [K04275]
- 119805945: LOW QUALITY PROTEIN: lysophosphatidic acid receptor 4-like [K04275]
- Gpr35 (119821186): C-X-C chemokine receptor type 8 [K04276]
- Cnr1 (119826798): cannabinoid receptor 1 isoform X2 [K04277]
- Cnr2 (119816775): cannabinoid receptor 2 [K04278]
- Ptafr (119816638): platelet-activating factor receptor [K04279]
- Gnrhr (119804414): gonadotropin-releasing hormone receptor [K04280]
- 119801616: thyrotropin-releasing hormone receptor [K04282]
- Trhr (119824054): thyrotropin-releasing hormone receptor [K04282]
- Ghsr (119826916): growth hormone secretagogue receptor [K04284]
- Mtnr1a (119813720): melatonin receptor type 1A [K04285]
- Mtnr1b (119809269): melatonin receptor type 1B [K04286]
- Gpr50 (119804158): G protein-coupled receptor 50 [K04287]
- S1pr1 (119801388): sphingosine 1-phosphate receptor 1 [K04288]
- Lpar1 (119826703): lysophosphatidic acid receptor 1 [K04289]
- S1pr3 (119816923): sphingosine 1-phosphate receptor 3 [K04290]
- Lpar2 (119811565): LOW QUALITY PROTEIN: lysophosphatidic acid receptor 2 [K04291]
- S1pr2 (119810126): sphingosine 1-phosphate receptor 2 [K04292]
- S1pr4 (119822974): sphingosine 1-phosphate receptor 4 [K04293]
- Lpar3 (119800698): lysophosphatidic acid receptor 3 [K04294]
- S1pr5 (119810226): sphingosine 1-phosphate receptor 5 [K04295]
- Ltb4r (119800135): leukotriene B4 receptor 1 [K04296]
- Ltb4r2 (119800134): leukotriene B4 receptor 2 [K04297]
- P2ry14 (119826172): P2Y purinoceptor 14 [K04299]
- Mas1 (119820218): proto-oncogene Mas [K04303]
- Rxfp1 (119826536): relaxin family peptide receptor 1 [K04306]
- Rxfp2 (119824386): relaxin family peptide receptor 2 [K04307]
- Prlhr (119806444): prolactin releasing hormone receptor [K04314]
- Mchr1 (119823924): melanin-concentrating hormone receptor 1 [K04320]
- Cysltr1 (119804825): cysteinyl leukotriene receptor 1 [K04322]
- Cysltr2 (119799799): cysteinyl leukotriene receptor 2 [K04323]
- Ptgdr (119800519): prostaglandin D2 receptor [K04332]
- Calcr (119807467): calcitonin receptor [K04576]
- Calcrl (119819345): calcitonin receptor-like [K04577]
- Crhr1 (119812485): corticotropin-releasing factor receptor 1 [K04578]
- Crhr2 (119807669): corticotropin-releasing factor receptor 2 isoform X1 [K04579]
- Gipr (119821497): gastric inhibitory polypeptide receptor [K04580]
- Glp1r (119823382): glucagon-like peptide 1 receptor [K04581]
- Glp2r (119813684): glucagon-like peptide 2 receptor [K04582]
- Gcgr (119813133): glucagon receptor isoform X1 [K04583]
- Ghrhr (119808185): growth hormone releasing hormone receptor [K04584]
- Pth1r (119810170): parathyroid hormone receptor 1 [K04585]
- Pth2r (119821981): parathyroid hormone receptor 2 [K04586]
- Adcyap1r1 (119806872): pituitary adenylate cyclase-activating polypeptide type I receptor [K04587]
- Sctr (119827240): secretin receptor [K04588]
- Vipr1 (119809753): vasoactive intestinal peptide receptor 1 [K04589]
- Grm1 (119821203): metabotropic glutamate receptor 1 [K04603]
- Grm5 (119802846): LOW QUALITY PROTEIN: metabotropic glutamate receptor 5 [K04604]
- Grm2 (119810384): metabotropic glutamate receptor 2 [K04605]
- Grm3 (119804007): metabotropic glutamate receptor 3 [K04606]
- Grm4 (119823134): metabotropic glutamate receptor 4 [K04607]
- Grm6 (119812155): metabotropic glutamate receptor 6 [K04608]
- Grm7 (119806934): LOW QUALITY PROTEIN: metabotropic glutamate receptor 7 [K04609]
- Grm8 (119806883): metabotropic glutamate receptor 8 [K04610]
- Gabbr1 (119823593): gamma-aminobutyric acid type B receptor [K04615]
- Gabbr2 (119826627): gamma-aminobutyric acid type B receptor [K04615]
- Gpr156 (119825748): gamma-aminobutyric acid type B receptor-like [K04617]
- Chrna1 (119819340): nicotinic acetylcholine receptor alpha-1 [K04803]
- Chrna2 (119799721): nicotinic acetylcholine receptor alpha-2 [K04804]
- Chrna3 (119810018): nicotinic acetylcholine receptor alpha-3 [K04805]
- Chrna4 (119814824): nicotinic acetylcholine receptor alpha-4 [K04806]
- Chrna5 (119810129): nicotinic acetylcholine receptor alpha-5 [K04807]
- Chrna6 (119812763): nicotinic acetylcholine receptor alpha-6 [K04808]
- Chrna7 (119802858): neuronal acetylcholine receptor subunit alpha-7 [K04809]
- Chrna9 (119805789): nicotinic acetylcholine receptor alpha-9 [K04810]
- Chrna10 (119802544): nicotinic acetylcholine receptor alpha-10 [K04811]
- Chrnb1 (119812425): nicotinic acetylcholine receptor beta-1 [K04812]
- Chrnb2 (119801349): nicotinic acetylcholine receptor beta-2 [K04813]
- Chrnb3 (119813011): nicotinic acetylcholine receptor beta-3 [K04814]
- Chrnb4 (119809866): nicotinic acetylcholine receptor beta-4 [K04815]
- Chrnd (119821375): nicotinic acetylcholine receptor delta [K04816]
- Chrne (119811459): nicotinic acetylcholine receptor epsilon [K04817]
- Chrng (119821239): nicotinic acetylcholine receptor gamma [K04818]
- Nmur1 (119822013): neuromedin U receptor 1 [K05052]
- Nmur2 (119813658): neuromedin U receptor 2 [K05053]
- Lepr (119816410): leptin receptor isoform X1 [K05062]
- Ghr (119808721): growth hormone receptor isoform X1 [K05080]
- Prlr (119809891): prolactin receptor isoform X1 [K05081]
- Gabra5 (119802687): gamma-aminobutyric acid receptor subunit alpha-5 [K05175]
- Gabra3 (119805328): gamma-aminobutyric acid receptor subunit alpha-3 [K05175]
- Gabra6 (119812314): gamma-aminobutyric acid receptor subunit alpha-6 isoform X1 [K05175]
- Gabra1 (119812481): gamma-aminobutyric acid receptor subunit alpha-1 [K05175]
- Gabra4 (119815659): gamma-aminobutyric acid receptor subunit alpha-4 isoform X1 [K05175]
- Gabra2 (119818724): gamma-aminobutyric acid receptor subunit alpha-2 isoform X1 [K05175]
- Gabrb3 (119802776): gamma-aminobutyric acid receptor subunit beta-3 isoform X1 [K05181]
- Gabrb2 (119812228): LOW QUALITY PROTEIN: gamma-aminobutyric acid receptor subunit beta-2 [K05181]
- Gabrb1 (119825579): gamma-aminobutyric acid receptor subunit beta-1 isoform X1 [K05181]
- Gabrd (119817945): gamma-aminobutyric acid receptor subunit delta [K05184]
- Gabre (119805308): gamma-aminobutyric acid receptor subunit epsilon [K05185]
- Gabrg3 (119802643): gamma-aminobutyric acid receptor subunit gamma-3 [K05186]
- Gabrg2 (119812359): LOW QUALITY PROTEIN: gamma-aminobutyric acid receptor subunit gamma-2 [K05186]
- Gabrg1 (119819934): gamma-aminobutyric acid receptor subunit gamma-1 [K05186]
- Gabrp (119813434): gamma-aminobutyric acid receptor subunit pi [K05189]
- Gabrr3 (119825535): gamma-aminobutyric acid receptor subunit rho-3 [K05190]
- Gabrr2 (119826518): gamma-aminobutyric acid receptor subunit rho-2 [K05190]
- 119826569: gamma-aminobutyric acid receptor subunit rho-1 isoform X1 [K05190]
- Gabrq (119805524): LOW QUALITY PROTEIN: gamma-aminobutyric acid receptor subunit theta [K05192]
- Glra1 (119812592): glycine receptor alpha-1 [K05193]
- Glra2 (119804948): glycine receptor alpha-2 [K05194]
- Glra3 (119812772): glycine receptor alpha-3 [K05195]
- Glrb (119826474): glycine receptor beta [K05196]
- Gria1 (119811934): glutamate receptor 1 isoform X1 [K05197]
- Gria2 (119826282): glutamate receptor 2 isoform X1 [K05198]
- Gria3 (119804703): glutamate receptor 3 isoform X1 [K05199]
- Gria4 (119809558): LOW QUALITY PROTEIN: glutamate receptor 4 [K05200]
- Grik1 (119825592): glutamate receptor, ionotropic kainate 1 [K05201]
- Grik2 (119820545): glutamate receptor, ionotropic kainate 2 [K05202]
- Grik3 (119816772): glutamate receptor, ionotropic kainate 3 [K05203]
- Grik4 (119809554): glutamate receptor, ionotropic kainate 4 [K05204]
- Grik5 (119820821): glutamate receptor, ionotropic kainate 5 [K05205]
- Grid1 (119827760): glutamate receptor delta-1 subunit [K05206]
- Grid2 (119806894): glutamate receptor delta-2 subunit [K05207]
- Grin1 (119818834): glutamate receptor ionotropic, NMDA 1 isoform X1 [K05208]
- Grin2a (119812911): glutamate receptor ionotropic, NMDA 2A isoform X1 [K05209]
- Grin2b (119806515): glutamate receptor ionotropic, NMDA 2B [K05210]
- Grin2c (119812477): glutamate receptor ionotropic, NMDA 2C [K05211]
- Grin2d (119802465): glutamate receptor ionotropic, NMDA 2D [K05212]
- Grin3a (119826595): glutamate receptor ionotropic, NMDA 3A isoform X1 [K05213]
- Grin3b (119826753): glutamate receptor ionotropic, NMDA 3B [K05214]
- P2rx1 (119812803): P2X purinoceptor 1 [K05215]
- P2rx2 (119825287): P2X purinoceptor 2 isoform X1 [K05216]
- P2rx3 (119819251): P2X purinoceptor 3 [K05217]
- P2rx4 (119824911): P2X purinoceptor 4 isoform X1 [K05218]
- P2rx5 (119813112): LOW QUALITY PROTEIN: P2X purinoceptor 5 [K05219]
- P2rx7 (119824968): P2X purinoceptor 7 [K05220]
- P2rx6 (119825108): P2X purinoceptor 6 isoform X1 [K05221]
- Trpv1 (119812765): transient receptor potential cation channel subfamily V member 1 [K05222]
- Nmb (119802662): neuromedin B [K05223]
- Grp (119815855): gastrin-releasing peptide [K05224]
- Apln (119804129): apelin [K05225]
- Cck (119808769): cholecystokinin [K05226]
- Edn3 (119814311): endothelin-3 [K05227]
- Pomc (119808080): pro-opiomelanocortin [K05228]
- Pmch (119803694): pro-melanin-concentrating hormone [K05229]
- Npy (119808376): pro-neuropeptide Y [K05232]
- Pyy (119811051): peptide YY [K05233]
- Ppy (119811102): pancreatic polypeptide [K05234]
- Nts (119803218): neurotensin [K05235]
- Sst (119825773): somatostatin [K05237]
- 119816227: cortistatin [K05238]
- Tac1 (119808066): tachykinin 1 [K05239]
- Tac3 (119803718): tachykinin 3 [K05240]
- Tac4 (119811082): tachykinin 4 [K05241]
- Avp (119815546): arginine vasopressin [K05242]
- Oxt (119815562): oxytocin-neurophysin 1 [K05243]
- Gal (119805988): galanin [K05244]
- Hcrt (119811124): hypocretin (orexin) neuropeptide [K05246]
- Npff (119822556): neuropeptide FF-amide peptide [K05247]
- Uts2 (119817003): urotensin 2 [K05248]
- Nmu (119808218): neuromedin U [K05249]
- Fshb (119815747): follitropin subunit beta [K05250]
- Tshb (119801437): thyrotropin subunit beta [K05251]
- Gnrh1 (119800509): gonadotropin-releasing hormone [K05252]
- Trh (119808117): thyrotropin-releasing hormone [K05253]
- Ghrl (119807972): ghrelin [K05254]
- Crh (119825937): corticoliberin [K05256]
- Ucn2 (119808725): urocortin 2/3 [K05257]
- Ucn3 (119816131): urocortin 2/3 [K05257]
- Gcg (119819991): pro-glucagon [K05259]
- Ghrh (119815894): growth hormone-releasing hormone [K05260]
- Pth (119824760): parathyroid hormone [K05261]
- Adcyap1 (119804093): pituitary adenylate cyclase-activating polypeptide [K05262]
- Sct (119804778): secretin [K05263]
- Vip (119821639): vasoactive intestinal peptide [K05264]
- Npb (119812487): preproneuropeptide B [K05267]
- Npbwr1 (119826795): neuropeptides B/W receptor 1 [K05268]
- Prlh (119820252): prolactin-releasing peptide [K05269]
- Lep (119808481): leptin [K05424]
- 119811381: growth hormone [K05438]
- 119817109: prolactin [K05439]
- 119817110: prolactin [K05439]
- 119817986: prolactin [K05439]
- Thra (119811667): thyroid hormone receptor alpha [K05547]
- Tspo (119823453): translocator protein [K05770]
- Nr3c1 (119814222): glucocorticoid receptor [K05771]
- Drd5 (119812920): D(1B) dopamine receptor [K05840]
- Iapp (119806221): islet amyloid polypeptide [K08039]
- Thrb (119827288): thyroid hormone receptor beta [K08362]
- Kiss1r (119815352): KISS1 receptor [K08374]
- Npffr2 (119823625): neuropeptide FF receptor 2 [K08375]
- Npsr1 (119810434): neuropeptide S receptor [K08376]
- Npbwr2 (119814297): neuropeptides B/W receptor 2 [K08377]
- P2ry11 (119809286): P2Y purinoceptor 11 [K08387]
- P2ry13 (119826173): P2Y purinoceptor 13 [K08388]
- Rxfp3 (119808751): relaxin family peptide receptor 3 [K08397]
- Rxfp4 (119801144): relaxin family peptide receptor 4 [K08398]
- Lhb (119802941): lutropin subunit beta [K08521]
- Cga (119826871): glycoprotein hormones alpha chain isoform X1 [K08522]
- Agt (119801880): angiotensinogen isoform X1 [K09821]
- 119801378: calcitonin isoform X1 [K12332]
- Adm (119819488): adrenomedullin [K12333]
- Pdyn (119813983): proenkephalin-B [K15840]
- Edn1 (119816881): endothelin-1 [K16366]
- Edn2 (119818011): endothelin-2 [K16367]
- Pgrmc1 (119805034): membrane-associated progesterone receptor component [K17278]
- Pgrmc2 (119825933): membrane-associated progesterone receptor component [K17278]
- 119806054: relaxin 1/2 [K21998]
- Insl3 (119811572): insulin-like 3 [K21999]
- Rln3 (119801627): relaxin 3 [K22000]
- Insl5 (119816090): insulin-like 5 [K22001]
- Kiss1 (119828087): metastasis-suppressor KiSS-1 [K23140]
- Ucn (119806307): urocortin [K23142]
- Pth2 (119802460): tuberoinfundibular peptide of 39 residues [K23143]
- Slurp1 (119822209): secreted Ly-6/uPAR-related protein 1 [K23681]
- Slurp2 (119823185): secreted Ly-6/uPAR-related protein 2 [K23682]
- Uts2b (119825067): urotensin-2B [K24267]
- Apela (119811230): apelin receptor early endogenous ligand [K25355]
- Lypd6 (119819944): Ly-6/uPAR domain-containing protein 6 [K25367]
- Lypd6b (119819358): Ly-6/uPAR domain-containing protein 6B [K25368]
- Lynx1 (119823184): Ly-6/neurotoxin-like protein 1 [K25369]
- Gpha2 (119806588): glycoprotein hormone alpha-2 [K25483]
- Gphb5 (119820042): glycoprotein hormone beta-5 [K25484]
- Nms (119823758): neuromedin S [K25690]
- Nps (119827705): neuropeptide S [K25691]
- Npvf (119808491): pro-FMRFamide-related neuropeptide VF [K25692]
- Spx (119808257): spexin [K25694]
- Paqr9 (119809997): membrane progestin receptor epsilon [K26170]
- Ogfr (119814449): opioid growth factor receptor [K27951]
- Ogfrl1 (119823847): opioid growth factor receptor [K27951]

Name of this pathway: Neuroactive ligand-receptor interaction - Arvicola amphibius (Eurasian water vole)
KEGG pathway aamp04080
Class: Environmental Information Processing > Signaling molecules and interaction
